MapMan bin: Coenzyme metabolism > tetrahydrofolate metabolism > tetrahydrofolate (THF) interconversions > 5-formyl-THF cycloligase
Species: Cucumis sativus
Database: MapMan bin assignment (MapMan store resource 536)
Identifier: 7.5.7.5
Parent bin: Coenzyme metabolism > tetrahydrofolate metabolism > tetrahydrofolate (THF) interconversions

Genes assigned to this bin (1):
- csav3_1g001940
